Cell cycle organisation > organelle division > plastid division > FtsZ prokaryotic-tubulin filaments > component FtsZ2
Lolium perenne, MapMan bin assignment (PLAZA 5.0)

Identifier: 13.6.1.1.2
Parent bin: Cell cycle organisation > organelle division > plastid division > FtsZ prokaryotic-tubulin filaments

Genes assigned to this bin (2):
- V3.Lp_chr1_0G16068
- V3.Lp_chr2_0G15376
